A KEGG organism pathway
Organism: Longicatena caecimuris (Prokaryotes > Bacteria > other Bacillota > Longicatena)
Projected from a reference pathway through KEGG orthologs, so not all of it need apply to this organism.

## Reaction sequence 1 (genes listed for only part of it)
Step 1: Phosphoenolpyruvate + D-Erythrose 4-phosphate => 2-Dehydro-3-deoxy-D-arabino-heptonate 7-phosphate. Phosphoenolpyruvate + D-Erythrose 4-phosphate + H2O <=> 2-Dehydro-3-deoxy-D-arabino-heptonate 7-phosphate + Orthophosphate (R01826, EC 2.5.1.54). Catalysed by 3-deoxy-7-phosphoheptulonate synthase: L3BBH23_14030, L3BBH23_00550.
Step 2: 2-Dehydro-3-deoxy-D-arabino-heptonate 7-phosphate => 3-Dehydroquinate. 2-Dehydro-3-deoxy-D-arabino-heptonate 7-phosphate <=> 3-Dehydroquinate + Orthophosphate (R03083, EC 4.2.3.4). Catalysed by 3-dehydroquinate synthase: aroB (L3BBH23_00570).
Step 3: 3-Dehydroquinate <=> 3-Dehydroshikimate. 3-Dehydroquinate <=> 3-Dehydroshikimate + H2O (R03084, EC 4.2.1.10). Catalysed by 3-dehydroquinate dehydratase I: aroD (L3BBH23_14050).
Step 4: 3-Dehydroshikimate <=> Shikimate. Reaction R02413. No gene is listed for this step.
Step 5: Shikimate => Shikimate 3-phosphate. Reaction R02412. No gene is listed for this step.
Step 6: Shikimate 3-phosphate <=> 5-O-(1-Carboxyvinyl)-3-phosphoshikimate. Phosphoenolpyruvate + Shikimate 3-phosphate <=> Orthophosphate + 5-O-(1-Carboxyvinyl)-3-phosphoshikimate (R03460, EC 2.5.1.19). Catalysed by 3-phosphoshikimate 1-carboxyvinyltransferase: aroA (L3BBH23_00540).
Step 7: 5-O-(1-Carboxyvinyl)-3-phosphoshikimate => Chorismate. 5-O-(1-Carboxyvinyl)-3-phosphoshikimate <=> Chorismate + Orthophosphate (R01714, EC 4.2.3.5). Catalysed by chorismate synthase: aroC (L3BBH23_00560).

## Reaction sequence 2
Step 1: Chorismate <=> Prephenate (R01715, EC 5.4.99.5). Catalysed by chorismate mutase: L3BBH23_24760; chorismate mutase / prephenate dehydratase: pheA (L3BBH23_00580).
Step 2: Prephenate => Phenylpyruvate. Prephenate <=> Phenylpyruvate + H2O + CO2 (R01373, EC 4.2.1.51). Catalysed by chorismate mutase / prephenate dehydratase: pheA.
Step 3: Phenylpyruvate <=> L-Phenylalanine. L-Phenylalanine + 2-Oxoglutarate <=> Phenylpyruvate + L-Glutamate (R00694, EC 2.6.1.9). Catalysed by histidinol-phosphate aminotransferase: hisC (L3BBH23_07100).

## Reaction sequence 3
Step 1: Chorismate <=> Prephenate. Reaction R01715 (L3BBH23_24760, pheA), as in step 1 of reaction sequence 2.
Step 2: Prephenate <=> 3-(4-Hydroxyphenyl)pyruvate. Prephenate + NAD+ <=> 3-(4-Hydroxyphenyl)pyruvate + CO2 + NADH + H+ (R01728, EC 1.3.1.12). Catalysed by prephenate dehydrogenase: L3BBH23_00530.
Step 3: 3-(4-Hydroxyphenyl)pyruvate <=> L-Tyrosine. L-Tyrosine + 2-Oxoglutarate <=> 3-(4-Hydroxyphenyl)pyruvate + L-Glutamate (R00734, EC 2.6.1.9). Catalysed by histidinol-phosphate aminotransferase: hisC.

## Further reactions
L-Arogenate => L-Phenylalanine. L-Arogenate <=> L-Phenylalanine + H2O + CO2 (R00691, EC 4.2.1.51). Catalysed by chorismate mutase / prephenate dehydratase: pheA.

Name of this pathway: Phenylalanine, tyrosine and tryptophan biosynthesis - Longicatena caecimuris
KEGG pathway lcg00400
Class: Metabolism > Amino acid metabolism
